# Nitrogen metabolism - Pandoraea commovens
KEGG pathway pcom00910
Organism: Pandoraea commovens (Prokaryotes > Bacteria > Betaproteobacteria > Pandoraea)
Genes are placed on KEGG's reference pathway by orthology. The organism may not use every step.
Class: Metabolism > Energy metabolism

The biological process of the nitrogen cycle is a complex interplay among different microorganisms catalyzing different reactions, where nitrogen is found in various oxidation states ranging from +5 in nitrate to -3 in ammonia. The core nitrogen cycle involves four reduction pathways and two oxidation pathways. Nitrogen fixation is the process of reducing atmospheric molecular nitrogen to ammonia, a biologically useful reduced form incorporated into amino acids and other vital compounds. The ability of fixing atmospheric nitrogen by the nitrogenase enzyme complex is present in restricted prokaryotes (diazotrophs). The other reduction pathways are assimilatory nitrate reduction and dissimilatory nitrate reduction both for conversion to ammonia, and denitrification. Denitrification is a respiration in which nitrate or nitrite is reduced as a terminal electron acceptor under low oxygen or anoxic conditions, producing gaseous nitrogen compounds (N2, NO and N2O) to the atmosphere. The two oxidation pathways are nitrification and anaerobic ammonium oxidation (anammox). Nitrification is the oxidation of ammonia (NH3) with oxygen into nitrite followed by the oxidation of nitrite into nitrate. The first step is performed by ammonia-oxidizing microorganisms (e.g., Nitrosomonas and Nitrosococcus) and the second step by nitrite-oxidizing microorganisms (e.g., Nitrobacter). Anammox is a biochemical process of oxidizing ammonium (NH4+) into dinitrogen gas (N2) using nitrite as an electron acceptor. It occurs in the anammoxosome, a membrane bound compartment inside the cytoplasm, of anammox bacteria (e.g., Planctomycetes).

Assimilatory nitrate reduction, nitrate => ammonia (module M00531, complete in this genome):
1) Nitrate <=> Nitrite. Nitrite + Acceptor + H2O <=> Nitrate + Reduced acceptor (R00798, EC 1.7.99.-). Catalysed by nitrate reductase / nitrite oxidoreductase, beta subunit: narH (NTU39_14135); nitrate reductase gamma subunit: narI (NTU39_14125).
2) Nitrite => Ammonia. Ammonia + 3 NAD+ + 2 H2O <=> Nitrite + 3 NADH + 3 H+ (R00787, EC 1.7.1.4). Catalysed by nitrite reductase [NAD(P)H] small subunit: nirD (NTU39_20285); nitrite reductase [NAD(P)H] large subunit: nirB (NTU39_20290). Alternatively: Ammonia + 3 NADP+ + 2 H2O <=> Nitrite + 3 NADPH + 3 H+ (R00789, EC 1.7.1.4). Catalysed by nitrite reductase [NAD(P)H] small subunit: nirD; nitrite reductase [NAD(P)H] large subunit: nirB.

Further reactions:
* Nitrate => Nitrite. Nitrate + Hydroquinone <=> Nitrite + Quinone + H2O (R09497, EC 1.7.5.1). Catalysed by nitrate reductase / nitrite oxidoreductase, beta subunit: narH; nitrate reductase gamma subunit: narI.
* Ammonia => L-Glutamine. ATP + L-Glutamate + Ammonia <=> ADP + Orthophosphate + L-Glutamine (R00253, EC 6.3.1.2). Catalysed by glutamine synthetase: glnA (NTU39_11400).
* L-Glutamate <=> Ammonia. L-Glutamate + NAD+ + H2O <=> 2-Oxoglutarate + Ammonia + NADH + H+ (R00243, EC 1.4.1.2, 1.4.1.3). Catalysed by glutamate dehydrogenase (NAD(P)+): NTU39_04780; glutamate dehydrogenase: NTU39_18415.
* L-Glutamate <=> Ammonia. L-Glutamate + NADP+ + H2O <=> 2-Oxoglutarate + Ammonia + NADPH + H+ (R00248, EC 1.4.1.13, 1.4.1.3, 1.4.1.4). Catalysed by glutamate dehydrogenase (NAD(P)+): NTU39_04780; glutamate dehydrogenase (NADP+): gdhA (NTU39_00565); glutamate synthase (NADPH) large chain: NTU39_24855; glutamate synthase (NADPH) small chain: NTU39_24850.
* L-Glutamine => L-Glutamate. 2 L-Glutamate + NADP+ <=> L-Glutamine + 2-Oxoglutarate + NADPH + H+ (R00114, EC 1.4.1.13). Catalysed by glutamate synthase (NADPH) large chain: NTU39_24855; glutamate synthase (NADPH) small chain: NTU39_24850.
* CO2 => HCO3-. HCO3- + H+ <=> CO2 + H2O (R10092, EC 4.2.1.1). Catalysed by carbonic anhydrase: can (NTU39_02480), NTU39_02785, NTU39_13195.
* 2-Nitropropane => Nitrite. Ethylnitronate + Oxygen + Reduced FMN <=> Acetaldehyde + Nitrite + FMN + H2O (R00025, EC 1.13.12.16). Catalysed by nitronate monooxygenase: NTU39_02330, NTU39_08345, NTU39_12760, NTU39_12765.
* Formamide => Ammonia + Formate. Formamide + H2O <=> Formate + Ammonia (R00524, EC 3.5.1.49). Catalysed by formamidase: NTU39_00560.

Other genes on the map:
* NTU39_14115: NarK/NasA family nitrate transporter [K02575]
* NTU39_17200: MFS transporter [K02575]

Modules complete in this genome:
* Assimilatory nitrate reduction, nitrate => ammonia (M00531)
